Polypeptide chain elongation in Roseicyclus elongatus DSM 19469

Class: Protein biosynthesis. Proteins placed by automatic annotation (unreviewed entries).

Other members. Genes: efp (roselon_00122, W8SJA6)
